Carbohydrate-active enzymes of one genome, by CAZy family (locus or protein name [GenBank protein]).
Glycoside Hydrolases (GH) in 39 proteins; GlycosylTransferases (GT) in 53 proteins; Polysaccharide Lyases (PL) in 1 proteins; Carbohydrate Esterases (CE) in 25 proteins; Carbohydrate-Binding Modules (CBM) in 4 proteins

GH1
  MyAD_22655 [AMO07490.1]
GH3
  MyAD_11050 [AMO05632.1]
  MyAD_02935 [AMO04306.1]
GH5
  MyAD_02650 [AMO04262.1]
  MyAD_01095 [AMO07957.1]
GH6
  MyAD_01235 [AMO04040.1]
GH13
  MyAD_25130 [AMO07896.1]
  MyAD_13455 [AMO06024.1]
  MyAD_15320 [AMO06327.1]
  MyAD_19695 [AMO07020.1]
  MyAD_19215 [AMO06950.1]
GH15
  MyAD_18530 [AMO08489.1]
  MyAD_03965 [AMO04485.1]
GH16
  MyAD_03865 [AMO04469.1]
  MyAD_12855 [AMO08314.1]
  MyAD_13160 (fragment) [AMO08320.1]
GH38
  MyAD_06290 [AMO08111.1]
GH39
  MyAD_08250 [AMO05175.1]
  MyAD_21310 [AMO07286.1]
GH57
  MyAD_10250 [AMO05503.1]
GH63
  MyAD_02255 [AMO04202.1]
GH76
  MyAD_04440 [AMO04559.1]
GH77
  MyAD_15660 [AMO06387.1]
GH114
  MyAD_20490 [AMO08540.1]
GH130
  MyAD_06040 [AMO04816.1]
GH178
  MyAD_00735 [AMO03963.1]
GH183
  MyAD_23480 [AMO07628.1]
  MyAD_25135 [AMO08680.1]
GHnc
  MyAD_21555 [AMO08573.1]
  MyAD_15855 [AMO08401.1]
  MyAD_20325 [AMO07122.1]
  MyAD_18870 [AMO06897.1]
  MyAD_18865 [AMO06896.1]
  MyAD_18020 [AMO08473.1]
  MyAD_02680 [AMO04265.1]
GT1
  MyAD_01435 [AMO04069.1]
  MyAD_03315 [AMO04375.1]
  MyAD_13330 [AMO06008.1]
  MyAD_11590 [AMO08274.1]
  MyAD_22700 [AMO07498.1]
  MyAD_02560 [AMO04247.1]
GT2
  MyAD_14200 [AMO06145.1]
  MyAD_00450 [AMO03916.1]
  MyAD_08260 [AMO08176.1]
  MyAD_00295 [AMO03889.1]
  MyAD_10585 [AMO05561.1]
  MyAD_06585 [AMO08121.1]
  MyAD_12850 [AMO05926.1]
  MyAD_12815 [AMO05924.1]
  MyAD_06485 [AMO04886.1]
  MyAD_20005 [AMO07070.1]
  MyAD_12860 [AMO05927.1]
  MyAD_05515 [AMO04735.1]
GT4
  MyAD_05780 [AMO08097.1]
  MyAD_12240 [AMO05822.1]
  MyAD_05280 [AMO04699.1]
  MyAD_20395 [AMO08538.1]
  MyAD_10245 [AMO05502.1]
  MyAD_23915 [AMO07694.1]
  MyAD_06030 [AMO08104.1]
  MyAD_00745 [AMO03965.1]
  MyAD_03580 [AMO04418.1]
  MyAD_02865 [AMO04295.1]
  MyAD_17565 [AMO08457.1]
  MyAD_24000 [AMO08651.1]
  MyAD_15205 [AMO06305.1]
  MyAD_23950 [AMO08648.1]
  MyAD_08135 [AMO05157.1]
  MyAD_23935 [AMO07697.1]
GT20
  MyAD_23505 [AMO07633.1]
GT28
  MyAD_17435 [AMO06661.1]
GT35
  MyAD_12195 [AMO05814.1]
  MyAD_19690 [AMO07019.1]
GT39
  MyAD_21790 [AMO07361.1]
GT51
  MyAD_02315 [AMO07991.1]
  MyAD_24920 [AMO07862.1]
GT53
  MyAD_00365 [AMO03903.1]
  MyAD_00350 [AMO03900.1]
  MyAD_00370 [AMO07931.1]
GT81
  MyAD_20410 [AMO07137.1]
GT85
  MyAD_00345 [AMO03899.1]
GT87
  MyAD_17530 [AMO08454.1]
  MyAD_20620 (fragment) [AMO07171.1]
GT89
  MyAD_00435 [AMO07934.1]
GT119
  MyAD_17440 [AMO08452.1]
  MyAD_02010 [AMO04159.1]
GTnc
  MyAD_08145 [AMO05158.1]
  MyAD_06750 [AMO04931.1]
PL12
  MyAD_23930 [AMO07696.1]
CE1
  MyAD_15340 [AMO06330.1]
  MyAD_00430 [AMO03913.1]
  MyAD_14985 [AMO06268.1]
  MyAD_00420 [AMO03911.1]
  MyAD_11260 [AMO05665.1]
  MyAD_00425 [AMO03912.1]
  MyAD_09395 [AMO05362.1]
CE4
  MyAD_00010 [AMO03844.1]
  MyAD_21050 [AMO07240.1]
CE5
  MyAD_14865 [AMO06248.1]
  MyAD_08870 [AMO05272.1]
  MyAD_06955 [AMO04966.1]
  MyAD_14855 [AMO08375.1]
  MyAD_14860 [AMO06247.1]
  MyAD_06960 [AMO08132.1]
  MyAD_05555 [AMO04742.1]
  MyAD_05965 [AMO04804.1]
  MyAD_14380 [AMO06174.1]
  MyAD_14870 [AMO06249.1]
  MyAD_06945 [AMO08131.1]
  MyAD_06950 [AMO04965.1]
CE9
  MyAD_09715 [AMO05416.1]
CE14
  MyAD_20570 [AMO07161.1]
  MyAD_21115 [AMO07253.1]
CEnc
  MyAD_01215 [AMO07959.1]
CBM48+GH13
  MyAD_13460 [AMO06025.1]
  MyAD_03390 [AMO04388.1]
  MyAD_19700 [AMO07021.1]
  MyAD_13450 [AMO06023.1]

The entry described above is Mycobacterium sp. NRRL B-3805.